Lipid metabolism > sphingolipid biosynthesis > delta-4 sphingolipid desaturase (DSD)
Zostera marina, MapMan bin assignment (PLAZA 5.0)

Identifier: 5.4.5
Parent bin: Lipid metabolism > sphingolipid biosynthesis

Genes assigned to this bin (1):
- Zosma03g16850
